A KEGG organism pathway
Organism: Corynebacterium coyleae (Prokaryotes > Bacteria > Actinomycetota > Corynebacterium)
Genes are placed on KEGG's reference pathway by orthology. The organism may not use every step.

## Reactions
Succinate semialdehyde => Succinate. Succinate semialdehyde + NAD+ + H2O <=> Succinate + NADH + H+ (R00713, EC 1.2.1.16). Catalysed by succinate-semialdehyde dehydrogenase / glutarate-semialdehyde dehydrogenase: gabD1 (CCOY_07575), gabD2 (CCOY_08655).
Succinate semialdehyde => Succinate. Succinate semialdehyde + NADP+ + H2O <=> Succinate + NADPH + H+ (R00714, EC 1.2.1.16, 1.2.1.79). Catalysed by succinate-semialdehyde dehydrogenase / glutarate-semialdehyde dehydrogenase: gabD1, gabD2.
Succinate <=> Fumarate. Quinone + Succinate <=> Hydroquinone + Fumarate (R02164, EC 1.3.5.1). Catalysed by succinate dehydrogenase flavoprotein subunit: frdA (CCOY_01075); succinate dehydrogenase iron-sulfur subunit: frdB (CCOY_01080); succinate dehydrogenase cytochrome b subunit: CCOY_01070.
Pyruvate => Acetyl-CoA. Acetyl-CoA + Formate <=> CoA + Pyruvate (R00212, EC 2.3.1.54). Catalysed by formate C-acetyltransferase: pflB2 (CCOY_06310).
Pyruvate => (S)-2-Acetolactate. (S)-2-Acetolactate + CO2 <=> 2 Pyruvate (R00226, EC 2.2.1.6). Catalysed by acetolactate synthase I/II/III large subunit: ilvB (CCOY_05665); acetolactate synthase I/III small subunit: ilvH (CCOY_05670).
(S)-2-Acetolactate => (R)-Acetoin. (S)-2-Acetolactate <=> (R)-Acetoin + CO2 (R02948, EC 4.1.1.5). Catalysed by acetolactate decarboxylase: alsD (CCOY_02780).
(R)-Acetoin <=> (R,R)-Butane-2,3-diol. (R,R)-Butane-2,3-diol + NAD+ <=> (R)-Acetoin + NADH + H+ (R02946, EC 1.1.1.4). Catalysed by (R,R)-butanediol dehydrogenase / meso-butanediol dehydrogenase / diacetyl reductase: gutB (CCOY_09070).
Diacetyl => (R)-Acetoin. (R)-Acetoin + NAD+ <=> Diacetyl + NADH + H+ (R02855, EC 1.1.1.303). Catalysed by (R,R)-butanediol dehydrogenase / meso-butanediol dehydrogenase / diacetyl reductase: gutB.
(S)-3-Hydroxybutanoyl-CoA <=> Acetoacetyl-CoA. (S)-3-Hydroxybutanoyl-CoA + NADP+ <=> Acetoacetyl-CoA + NADPH + H+ (R01976, EC 1.1.1.157). Catalysed by 3-hydroxybutyryl-CoA dehydrogenase: mmgB (CCOY_06215).
Succinyl-CoA <=> Succinate. Succinyl-CoA + Acetate <=> Acetyl-CoA + Succinate (R10343, EC 2.8.3.18). Catalysed by succinyl-CoA:acetate CoA-transferase: cat1 (CCOY_09945).
meso-2,3-Butanediol <=> (S)-Acetoin. meso-2,3-Butanediol + NAD+ <=> (S)-Acetoin + NADH + H+ (R10504, EC 1.1.1.-). Catalysed by (R,R)-butanediol dehydrogenase / meso-butanediol dehydrogenase / diacetyl reductase: gutB.

## Compounds on the reference map, across all species
Pyruvate; Acetyl-CoA; L-Glutamate; 2-Oxoglutarate; Succinate; Succinyl-CoA; Fumarate; Methanol; Butanoyl-CoA; Acetoacetate; Acetone; Succinate semialdehyde; Butanoic acid; Acetoacetyl-CoA; 4-Aminobutanoate; (S)-3-Hydroxy-3-methylglutaryl-CoA; (R)-Malate; Diacetyl; (R)-Acetoin; Crotonoyl-CoA; 4-Hydroxybutanoic acid; (R)-3-Hydroxybutanoate; (S)-3-Hydroxybutanoyl-CoA; Maleic acid; Butanal; (S)-Acetoin; Propan-2-ol; Vinylacetyl-CoA; Glutaconyl-1-CoA; Butanoylphosphate; 2-Hydroxyglutarate; (R,R)-Butane-2,3-diol; (S,S)-Butane-2,3-diol; 2-Hydroxyglutaryl-CoA; (R)-3-Hydroxybutanoyl-CoA; (R)-3-((R)-3-Hydroxybutanoyloxy)butanoate; (S)-2-Acetolactate; 1-Butanol; Poly-beta-hydroxybutyrate; 3-Butynoate; 3-Butyn-1-al; 3-Butyn-1-ol; 4-Hydroxybutyryl-CoA; Methyl acetate; meso-2,3-Butanediol; Propane; Butane

The pathway described above: Butanoate metabolism - Corynebacterium coyleae
KEGG pathway ccoy00650
Class: Metabolism > Carbohydrate metabolism

## Related pathways
Glycolysis / Gluconeogenesis; Citrate cycle (TCA cycle); Alanine, aspartate and glutamate metabolism; Arginine and proline metabolism; Pyruvate metabolism; Vitamin B6 metabolism
